Organism: Rickettsia amblyommatis str. Ac/Pa. Proteins placed by automatic annotation (unreviewed entries).

Other members. Genes: efp (APHACPA_0748, A0A0F3N4B3)

Pathway: polypeptide chain elongation (protein biosynthesis) in Rickettsia amblyommatis str. Ac/Pa.
